Urate degradation in Deinococcus arboris

Class: Purine metabolism. Proteins placed by automatic annotation (unreviewed entries).

Sub-pathway: (S)-allantoin from urate
Step 1 of 3: factor independent urate hydroxylase (EC 1.7.3.3). Genes: pucL (GO986_06210, A0A7C9HYS8)
  urate + O2 + H2O = 5-hydroxyisourate + H2O2 [RHEA:21368]
Step 3 of 3: 2-oxo-4-hydroxy-4-carboxy-5-ureidoimidazoline decarboxylase (EC 4.1.1.97). Genes: uraD (GO986_06205, A0A7C9HQP6)
  5-hydroxy-2-oxo-4-ureido-2,5-dihydro-1H-imidazole-5-carboxylate + H(+) = (S)-allantoin + CO2 [RHEA:26301]
